Organism: Pigmentiphaga aceris. Proteins placed by automatic annotation (unreviewed entries).

Member: purine-nucleoside phosphorylase (EC 2.4.2.1). Genes: FXN63_10720 (A0A5C0AV09)
  a purine D-ribonucleoside + phosphate = a purine nucleobase + alpha-D-ribose 1-phosphate [RHEA:19805]

Pathway: purine nucleoside salvage (purine metabolism) in Pigmentiphaga aceris.
